L-arginine biosynthesis in Mycolicibacterium agri

Class: Amino-acid biosynthesis. Proteins placed by automatic annotation (unreviewed entries).

Sub-pathway: N(2)-acetyl-L-ornithine from L-glutamate
Step 1 of 4: amino-acid N-acetyltransferase (EC 2.3.1.1); glutamate N-acetyltransferase (EC 2.3.1.35). Genes: argJ (CQY20_21655, A0A2A7MVC6)
  L-glutamate + acetyl-CoA = N-acetyl-L-glutamate + CoA + H(+) [RHEA:24292]
  N(2)-acetyl-L-ornithine + L-glutamate = N-acetyl-L-glutamate + L-ornithine [RHEA:15349]
Step 2 of 4: acetylglutamate kinase (EC 2.7.2.8). Genes: argB (CQY20_21650, A0A2A7MVC8)
  N-acetyl-L-glutamate + ATP = N-acetyl-L-glutamyl 5-phosphate + ADP [RHEA:14629]
Step 3 of 4: N-acetyl-gamma-glutamyl-phosphate reductase (EC 1.2.1.38). Genes: argC (CQY20_21660, A0A2A7MW02)
  N-acetyl-L-glutamate 5-semialdehyde + phosphate + NADP(+) = N-acetyl-L-glutamyl 5-phosphate + NADPH + H(+) [RHEA:21588]
Step 4 of 4: acetylornithine transaminase (EC 2.6.1.11). Genes: argD (CQY20_21645, A0A2A7MWG4)
  N(2)-acetyl-L-ornithine + 2-oxoglutarate = N-acetyl-L-glutamate 5-semialdehyde + L-glutamate [RHEA:18049]

Sub-pathway: carbamoyl phosphate from bicarbonate
Step 1 of 1: carbamoyl-phosphate synthase (glutamine-hydrolyzing) (EC 6.3.5.5). Genes: carA (CQY20_13870, A0A2A7N2Z0)
  hydrogencarbonate + L-glutamine + 2 ATP + H2O = carbamoyl phosphate + L-glutamate + 2 ADP + phosphate + 2 H(+) [RHEA:18633]
  L-glutamine + H2O = L-glutamate + NH4(+) [RHEA:15889]
Step 1 of 1: carbamoyl-phosphate synthase (glutamine-hydrolyzing) (EC 6.3.5.5); carbamoyl-phosphate synthase (ammonia) (EC 6.3.4.16). Genes: carB (CQY20_13875, A0A2A7N3E6)
  hydrogencarbonate + L-glutamine + 2 ATP + H2O = carbamoyl phosphate + L-glutamate + 2 ADP + phosphate + 2 H(+) [RHEA:18633]
  hydrogencarbonate + NH4(+) + 2 ATP = carbamoyl phosphate + 2 ADP + phosphate + 2 H(+) [RHEA:18029]

Sub-pathway: L-arginine from L-ornithine and carbamoyl phosphate
Step 2 of 3: argininosuccinate synthase (EC 6.3.4.5). Genes: argG (CQY20_21630, A0A2A7MUU5)
  L-citrulline + L-aspartate + ATP = 2-(N(omega)-L-arginino)succinate + AMP + diphosphate + H(+) [RHEA:10932]
Step 3 of 3: argininosuccinate lyase (EC 4.3.2.1). Genes: argH (CQY20_21625, A0A2A7MV09)
  2-(N(omega)-L-arginino)succinate = fumarate + L-arginine [RHEA:24020]

Not placed at a step:
Other members. Genes: argR (CQY20_21635, A0A2A7MUY7)
